Organism: Trochodendron aralioides
Source: MapMan bin assignment (PLAZA 5.0)

Genes assigned to this bin (134):
TAR228G0003, TAR278G0001, TAR338G0002, TAR362G0450, TAR362G0503, TAR362G0972, TAR365G0059, TAR365G0210, TAR365G0291, TAR365G0388, TAR365G0734, TAR365G0896, TAR365G0983, TAR365G1133, TAR369G0026, TAR369G0301, TAR369G0396, TAR369G0531, TAR369G0582, TAR369G0861, TAR369G0993, TAR369G0995, TAR369G1005, TAR369G1121, TAR371G0161,
TAR371G0307, TAR371G0514, TAR371G0872, TAR371G0938, TAR371G1178, TAR374G0008, TAR374G0050, TAR374G0116, TAR374G0543, TAR374G0608, TAR374G1027, TAR374G1046, TAR374G1312, TAR375G0013, TAR375G0447, TAR375G0555, TAR375G0682, TAR375G1039, TAR376G0179, TAR376G0680, TAR376G0798, TAR376G0800, TAR381G0369, TAR381G0686, TAR381G1130,
TAR381G1385, TAR381G1648, TAR383G0247, TAR383G0521, TAR383G0539, TAR622G0054, TAR622G0074, TAR622G0347, TAR622G0704, TAR622G0945, TAR622G1216, TAR622G1380, TAR623G0054, TAR623G0211, TAR623G0443, TAR623G0630, TAR623G0795, TAR623G1143, TAR623G1187, TAR623G1278, TAR623G1421, TAR623G1520, TAR623G1779, TAR624G0041, TAR624G0396,
TAR624G0643, TAR625G0535, TAR625G1040, TAR625G1045, TAR625G1141, TAR625G1147, TAR625G1424, TAR625G1434, TAR625G1539, TAR626G0231, TAR626G1149, TAR626G1656, TAR627G0370, TAR627G0908, TAR627G1035, TAR628G0397, TAR628G0474, TAR628G1092, TAR628G1448, TAR628G1505, TAR629G0024, TAR629G0048, TAR629G0326, TAR629G0567, TAR629G0982,
TAR629G1033, TAR629G1590, TAR629G2437, TAR629G2542, TAR629G2726, TAR629G3024, TAR633G0221, TAR633G0248, TAR633G0365, TAR633G0506, TAR633G0517, TAR633G0667, TAR633G0829, TAR633G0837, TAR633G0889, TAR633G1147, TAR633G1294, TAR633G1320, TAR633G1856, TAR633G2053, TAR633G2214, TAR636G0240, TAR636G0257, TAR636G0361, TAR636G0894,
TAR636G1367, TAR636G1715, TAR636G1842, TAR636G2057, TAR636G2386, TAR636G2749, TAR636G3182, TAR636G3235, TAR636G3374

MapMan bin: RNA biosynthesis > transcriptional regulation > transcription factor (C2H2-ZF)
Identifier: 15.5.15
Parent bin: RNA biosynthesis > transcriptional regulation
